A KEGG organism pathway
Organism: Caldinitratiruptor microaerophilus (Prokaryotes > Bacteria > Clostridia > Caldinitratiruptor)
Projected from a reference pathway through KEGG orthologs, so not all of it need apply to this organism.

Reactions
  Phenol => 4-Hydroxybenzoate. 4-Hydroxybenzoate <=> Phenol + CO2 (R01238, EC 4.1.1.61). Catalysed by flavin prenyltransferase: caldi_03020.
  Benzonitrile => Benzoate. Benzonitrile + 2 H2O <=> Benzoate + Ammonia (R05591, EC 3.5.5.1). Catalysed by nitrilase: caldi_32290.
  Benzamide => Benzoate. Benzamide + H2O <=> Benzoate + Ammonia (R05590, EC 3.5.1.4). Catalysed by amidase: caldi_02900, amiE (caldi_09790).

Name of this pathway: Aminobenzoate degradation - Caldinitratiruptor microaerophilus
KEGG pathway cmic00627
Class: Metabolism > Xenobiotics biodegradation and metabolism
